Isoleucine, leucine, valine biosynthesis in Agarivorans gilvus WH0801

Genome GCF_001420915.1 (Gammaproteobacteria); 11 of 11 orthologous groups present.

- IlvA, Threonine deaminase (COG1171; EC 4.3.1.19): AR383_RS10275 (WP_055733045.1, 512 aa), AR383_RS11070 (WP_055733195.1, 394 aa)
  L-threonine = 2-oxobutanoate + NH4(+)
- IlvB, Acetolactate synthase large subunit (COG0028; EC 2.2.1.6): AR383_RS09200 (WP_055732864.1, 572 aa), AR383_RS10260 (WP_055733042.1, 552 aa)
  2 pyruvate + H(+) = (2S)-2-acetolactate + CO2
- IlvH, Acetolactate synthase small subunit (COG0440; EC 2.2.1.6): AR383_RS09195 (WP_055732863.1, 164 aa)
  2 pyruvate + H(+) = (2S)-2-acetolactate + CO2
- IlvC, Ketol-acid reductoisomerase (COG0059; EC 1.1.1.86): AR383_RS10455 (WP_055733079.1, 493 aa)
  (1) (2R)-2,3-dihydroxy-3-methylbutanoate + NADP(+) = (2S)-2-acetolactate + NADPH + H(+). (2) (2R,3R)-2,3-dihydroxy-3-methylpentanoate + NADP(+) = (S)-2-ethyl-2-hydroxy-3-oxobutanoate + NADPH + H(+)
- IlvD, Dihydroxyacid dehydratase (COG0129; EC 4.2.1.9): AR383_RS10270 (WP_055733044.1, 615 aa)
  (2R)-2,3-dihydroxy-3-methylbutanoate = 3-methyl-2-oxobutanoate + H2O
- LeuA, Isopropylmalate synthase (COG0119; EC 2.3.3.13): AR383_RS00770 (WP_229711072.1, 501 aa), AR383_RS01875 (WP_055731598.1, 382 aa), AR383_RS09220 (WP_055732868.1, 524 aa), AR383_RS15380 (WP_055733928.1, 559 aa)
  3-methyl-2-oxobutanoate + acetyl-CoA + H2O = (2S)-2-isopropylmalate + CoA + H(+)
- LeuC, 3-isopropylmalate dehydratase large subunit (COG0065; EC 4.2.1.33): AR383_RS00780 (WP_055731404.1, 467 aa)
  (2R,3S)-3-isopropylmalate = (2S)-2-isopropylmalate
- LeuD, 3-isopropylmalate dehydratase small subunit (COG0066; EC 4.2.1.33): AR383_RS00775 (WP_055731403.1, 205 aa)
  (2R,3S)-3-isopropylmalate = (2S)-2-isopropylmalate
- IlvE, Branched-chain amino acid aminotransferase (COG0115; EC 2.6.1.42): AR383_RS01565 (WP_055731541.1, 263 aa), AR383_RS06445 (WP_055732388.1, 331 aa), AR383_RS20850 (WP_055734878.1, 285 aa)
  L-leucine + 2-oxoglutarate = 4-methyl-2-oxopentanoate + L-glutamate
- AspB, Alanine aminotransferase (COG0436; EC 2.6.1.2): AR383_RS05405 (WP_055732225.1, 406 aa)
  L-alanine + 2-oxoglutarate = pyruvate + L-glutamate
- TyrB, Aromatic amino acid transferase (COG1448; EC 2.6.1.57): AR383_RS02400 (WP_055731692.1, 396 aa), AR383_RS16905 (WP_055734191.1, 394 aa)
  an aromatic L-alpha-amino acid + 2-oxoglutarate = an aromatic oxo-acid + L-glutamate
